PpGpp biosynthesis in Paenibacillus durus

Class: Purine metabolism. Proteins placed by automatic annotation (unreviewed entries).

Sub-pathway: ppGpp from GTP
Step 1 of 2: GTP diphosphokinase (EC 2.7.6.5). Genes: PDUR_20585 (A0A089HTH3)
  GTP + ATP = guanosine 3'-diphosphate 5'-triphosphate + AMP [RHEA:22088]

Not placed at a step:
Other members. Genes: PDUR_02340 (A0A089HGB3), PDUR_11160 (A0A089HKG2)
